purine deoxyribonucleosides salvage in Penicillium polonicum
Subsystem of Ppolonicum (Penicillium-GEMs), a genome-scale metabolic model of Penicillium polonicum. It holds 4 reactions and 2 genes.
The model file names no subsystems; reactions are grouped by the subsystem or pathway that their identifiers have in BiGG, VMH, KEGG or MetaCyc, so a group may be only a fragment of its pathway.

- ATP + 2'-deoxyguanosine → H+ + dGMP + ADP in the CCO-CYTOSOL. no name ENZRXN-21344, no gene assigned.
- dGMP + ATP → dGDP + ADP in the CCO-CYTOSOL. no name ENZRXN66-4573, encoded by PENSP4T00000008714.
- 2'-deoxyadenosine + ATP → ADP + H+ + dAMP in the CCO-CYTOSOL. no name ENZRXN-21345, no gene assigned.
- ATP + dAMP → ADP + dADP in the CCO-CYTOSOL. no name ENZRXN-21475, encoded by PENSP4T00000010579.

Genes: PENSP4T00000010579, PENSP4T00000008714